ABC transporters - Fusobacterium ulcerans
KEGG pathway ful02010
Organism: Fusobacterium ulcerans (Prokaryotes > Bacteria > Fusobacteriota > Fusobacterium)
Genes are placed on KEGG's reference pathway by orthology. The organism may not use every step.
Class: Environmental Information Processing > Membrane transport

Interactions and regulation (reference wiring, genes placed by orthology)
* Orthophosphate is linked to the complex of pstB + pstA + pstC + C4N20_03475 [pstS] (relation type not given).
* Alkanesulfonate is linked to the complex of C4N20_02220 [ssuB] + C4N20_02225 [ssuC] + C4N20_02215 [ssuA] (relation type not given).
* Spermidine/Putrescine is linked to the complex of C4N20_11580 [potA] + C4N20_11585 [potB] + C4N20_11590 [potC] + C4N20_12690 [potD] (relation type not given).
* Thiamine is linked to the complex of C4N20_15115 [thiP] + C4N20_11665 [thiB] (relation type not given).
* Fe3+ is linked to the complex of C4N20_02255 [afuC] group (C4N20_02255 [afuC], C4N20_10000 [afuC], C4N20_14750 [afuC], C4N20_07985 [afuC], C4N20_00540 [afuC]) + C4N20_02250 [afuB] group (C4N20_02250 [afuB], C4N20_09995 [afuB], C4N20_14755 [afuB], C4N20_07980 [afuB], C4N20_00545 [afuB]) + C4N20_02260 [afuA] group (C4N20_02260 [afuA], C4N20_10005 [afuA], C4N20_14760 [afuA], C4N20_07975 [afuA], C4N20_00535 [afuA]) (relation type not given).
* Molybdate is linked to the complex of modB + modA (relation type not given).
* Lipoprotein is linked to the complex of C4N20_01360 [lolD] + C4N20_01365 [lolC_E_F] (relation type not given).
* L-Arginine/L-Lysine/L-Histidine is linked to the complex of C4N20_13925 [artP]/C4N20_01645 [artP] + C4N20_13935 [artQ] + C4N20_13930 [artR] (relation type not given).
* Lipopolysaccharide is linked to the complex of lptB + C4N20_02825 [lptG] + C4N20_02830 [lptF] (relation type not given).
* Betaine/Choline/L-Proline is linked to the complex of C4N20_01020 [proV] + C4N20_01015 [proW] + C4N20_01010 [proX] (relation type not given).
* Betaine/Choline/L-Proline is linked to the complex of C4N20_03955 [opuA]/C4N20_08350 [opuA] + C4N20_08345 [opuC]/C4N20_03960 [opuC] (relation type not given).
* L-Valine/L-Leucine/L-Isoleucine is linked to the complex of C4N20_13980 [livF] + C4N20_13985 [livG] + C4N20_13990 [livM] + C4N20_13995 [livH] + C4N20_14000 [livK] (relation type not given).
* D-Methionine is linked to the complex of C4N20_04430 [metN] + C4N20_04425 [metI] + C4N20_04415 [metQ]/C4N20_04420 [metQ] (relation type not given).
* Oligopeptide is linked to the complex of C4N20_08075 [oppF] + C4N20_08070 [oppD] + C4N20_08065 [oppC] + C4N20_08060 [oppB] + C4N20_08055 [oppA] (relation type not given).
* Nickel(2+) is linked to the complex of C4N20_04895 [nikE] + C4N20_04890 [nikD] + C4N20_04885 [nikC] + C4N20_04880 [nikB] + nikA (relation type not given).
* Zinc cation is linked to C4N20_12020 [znuC] (relation type not given).
* Methyl beta-D-galactoside is linked to the complex of C4N20_09085 [mglA] + C4N20_09090 [mglC] + C4N20_09080 [mglB] (relation type not given).
* AI-2/D-Ribose/D-Xylose is linked to the complex of C4N20_08165 [rbsA]/C4N20_12605 [rbsA]/C4N20_08510 [rbsA] + C4N20_08170 [rbsC]/C4N20_12600 [rbsC]/C4N20_08515 [rbsC] + C4N20_08160 [rbsB]/C4N20_12595 [rbsB]/C4N20_08520 [rbsB] (relation type not given).
* Cobalt ion is linked to the complex of cbiQ + C4N20_13060 [cbiM] + C4N20_13070 [cbiO] (relation type not given).
* Nickel is linked to the complex of cbiQ + C4N20_13060 [cbiM] + C4N20_13070 [cbiO] (relation type not given).
* Biotin is linked to C4N20_07170 [ecfT] (relation type not given).
* sn-Glycerol 3-phosphate is linked to the complex of C4N20_05925 [ugpC] + C4N20_05930 [ugpE] + C4N20_05935 [ugpA] + C4N20_05920 [ugpB] (relation type not given).

Genes
* C4N20_02215: aliphatic sulfonate ABC transporter substrate-binding protein [K15553]
* C4N20_02225: ABC transporter permease [K15554]
* C4N20_02220: ABC transporter ATP-binding protein [K15555; EC 7.6.2.14]
* modA (C4N20_12535): molybdate ABC transporter substrate-binding protein [K02020]
* modB (C4N20_12540): molybdate ABC transporter permease subunit [K02018]
* C4N20_02260: ABC transporter substrate-binding protein [K02012]
* C4N20_10005: ABC transporter [K02012]
* C4N20_14760: iron ABC transporter substrate-binding protein [K02012]
* C4N20_07975: ABC transporter substrate-binding protein [K02012]
* C4N20_00535: putative 2-aminoethylphosphonate ABC transporter substrate-binding protein [K02012]
* C4N20_02250: iron ABC transporter permease [K02011]
* C4N20_09995: putative 2-aminoethylphosphonate ABC transporter permease subunit [K02011]
* C4N20_14755: iron ABC transporter permease [K02011]
* C4N20_07980: iron ABC transporter permease [K02011]
* C4N20_00545: putative 2-aminoethylphosphonate ABC transporter permease subunit [K02011]
* C4N20_02255: polyamine ABC transporter ATP-binding protein [K02010; EC 7.2.2.7]
* C4N20_10000: TOBE domain-containing protein [K02010; EC 7.2.2.7]
* C4N20_14750: ABC transporter ATP-binding protein [K02010; EC 7.2.2.7]
* C4N20_07985: ABC transporter ATP-binding protein [K02010; EC 7.2.2.7]
* C4N20_00540: putative 2-aminoethylphosphonate ABC transporter ATP-binding protein [K02010; EC 7.2.2.7]
* C4N20_11665: thiamine ABC transporter substrate-binding protein [K02064]
* C4N20_15115: iron ABC transporter permease [K02063]
* C4N20_12690: spermidine/putrescine ABC transporter substrate-binding protein [K11069]
* C4N20_11590: ABC transporter permease [K11070]
* C4N20_11585: ABC transporter permease [K11071]
* C4N20_11580: ABC transporter ATP-binding protein [K11072; EC 7.6.2.11]
* C4N20_01010: ABC transporter substrate-binding protein [K02002]
* C4N20_01015: choline ABC transporter permease subunit [K02001]
* C4N20_01020: glycine betaine/L-proline ABC transporter ATP-binding protein [K02000; EC 7.6.2.9]
* C4N20_08345: glycine/betaine ABC transporter substrate-binding protein [K05845]
* C4N20_03960: ABC transporter permease [K05845]
* C4N20_03955: ABC transporter ATP-binding protein [K05847; EC 7.6.2.9]
* C4N20_08350: ABC transporter ATP-binding protein [K05847; EC 7.6.2.9]
* C4N20_08160: sugar ABC transporter substrate-binding protein [K10439]
* C4N20_12595: ribose ABC transporter substrate-binding protein RbsB [K10439]
* C4N20_08520: sugar ABC transporter substrate-binding protein [K10439]
* C4N20_08170: ABC transporter permease [K10440]
* C4N20_12600: ribose ABC transporter permease [K10440]
* C4N20_08515: ABC transporter permease [K10440]
* C4N20_08165: sugar ABC transporter ATP-binding protein [K10441; EC 7.5.2.7]
* C4N20_12605: ribose ABC transporter ATP-binding protein RbsA [K10441; EC 7.5.2.7]
* C4N20_08510: sugar ABC transporter ATP-binding protein [K10441; EC 7.5.2.7]
* C4N20_12610: D-ribose pyranase [K06726; EC 5.4.99.62]
* C4N20_09080: galactose/glucose ABC transporter substrate-binding protein MglB [K10540]
* C4N20_09090: galactose/methyl galactoside ABC transporter permease MglC [K10541]
* C4N20_09085: galactose/methyl galactoside ABC transporter ATP-binding protein MglA [K10542; EC 7.5.2.11]
* C4N20_05920: ABC transporter substrate-binding protein [K05813]
* C4N20_05935: sugar ABC transporter permease [K05814]
* C4N20_05930: carbohydrate ABC transporter permease [K05815]
* C4N20_05925: ABC transporter ATP-binding protein [K05816; EC 7.6.2.10]
* C4N20_03475: phosphate ABC transporter substrate-binding protein [K02040]
* pstC (C4N20_03480): phosphate ABC transporter permease subunit PstC [K02037]
* pstA (C4N20_03485): phosphate ABC transporter permease PtsA [K02038]
* pstB (C4N20_03490): phosphate ABC transporter ATP-binding protein [K02036; EC 7.3.2.1]
* C4N20_13925: basic amino acid ABC transporter substrate-binding protein [K23059]
* C4N20_01645: basic amino acid ABC transporter substrate-binding protein [K23059]
* C4N20_13935: amino acid ABC transporter permease [K17077]
* C4N20_13930: amino acid ABC transporter ATP-binding protein [K23060; EC 7.4.2.1]
* C4N20_14000: amino acid-binding protein [K01999]
* C4N20_13995: branched-chain amino acid ABC transporter permease [K01997]
* C4N20_13990: branched-chain amino acid ABC transporter permease [K01998]
* C4N20_13985: ABC transporter ATP-binding protein [K01995]
* C4N20_13980: ABC transporter ATP-binding protein [K01996]
* C4N20_04415: MetQ/NlpA family ABC transporter substrate-binding protein [K02073]
* C4N20_04420: methionine ABC transporter substrate-binding protein [K02073]
* C4N20_04425: ABC transporter permease [K02072]
* C4N20_04430: methionine ABC transporter ATP-binding protein [K02071]
* C4N20_08055: peptide ABC transporter substrate-binding protein [K15580]
* C4N20_08060: ABC transporter permease [K15581]
* C4N20_08065: ABC transporter permease [K15582]
* C4N20_08070: ABC transporter ATP-binding protein [K15583]
* C4N20_08075: ABC transporter ATP-binding protein [K10823]
* nikA (C4N20_04875): nickel ABC transporter, nickel/metallophore periplasmic binding protein [K15584]
* C4N20_04880: nickel ABC transporter permease subunit NikB [K15585]
* C4N20_04885: nickel ABC transporter permease subunit NikC [K15586]
* C4N20_04890: ABC transporter ATP-binding protein [K15587; EC 7.2.2.11]
* C4N20_04895: ABC transporter ATP-binding protein [K10824; EC 7.2.2.11]
* C4N20_12020: zinc ABC transporter [K09817; EC 7.2.2.20]
* C4N20_13060: cobalamin biosynthesis protein CbiM [K02007]
* cbiQ (C4N20_13065): cobalt ECF transporter T component CbiQ [K02008]
* C4N20_13070: ABC transporter ATP-binding protein [K02006]
* C4N20_07170: energy-coupling factor transporter transmembrane protein EcfT [K16785]
* C4N20_01365: ABC transporter permease [K09808]
* C4N20_01360: ABC transporter ATP-binding protein [K09810; EC 7.6.2.-]
* C4N20_02830: YjgP/YjgQ family permease [K07091]
* C4N20_02825: YjgP/YjgQ family permease [K11720]
* lptB (C4N20_02870): LPS export ABC transporter ATP-binding protein [K06861; EC 7.5.2.5]
* C4N20_05040: cell division protein FtsX [K09811]
* C4N20_14480: ABC transporter ATP-binding protein [K14698; EC 7.-.-.-]
* C4N20_14475: ABC transporter ATP-binding protein [K14699; EC 7.-.-.-]
* C4N20_08800: ABC transporter ATP-binding protein [K18887]
* C4N20_08795: ABC transporter ATP-binding protein [K18888]
* C4N20_01740: ABC-F type ribosomal protection protein [K19350]
